Vesicle trafficking > ER export trafficking > Coat protein II (COPII) coatomer machinery > coat protein complex > scaffolding component Sec31
Arabidopsis thaliana, MapMan bin assignment (PLAZA 5.0)

Identifier: 22.1.1.1.2
Parent bin: Vesicle trafficking > ER export trafficking > Coat protein II (COPII) coatomer machinery > coat protein complex

Genes assigned to this bin (2):
- AT1G18830 (Transducin/WD40 repeat-like superfamily protein)
- AT3G63460 (transducin family protein / WD-40 repeat family protein)
